# Carbapenem biosynthesis - Idiomarina loihiensis GSL 199
KEGG pathway ili00332
Organism: Idiomarina loihiensis GSL 199 (Prokaryotes > Bacteria > other Gammaproteobacteria > Idiomarina)
The steps and any description are KEGG's general ones. This genome's genes are matched to them by orthology.
Class: Metabolism > Biosynthesis of other secondary metabolites

[Reactions]
L-Glutamate => L-Glutamyl 5-phosphate. ATP + L-Glutamate <=> ADP + L-Glutamyl 5-phosphate (R00239, EC 2.7.2.11). Catalysed by glutamate 5-kinase: K734_09995.
L-Glutamyl 5-phosphate => L-Glutamate 5-semialdehyde. L-Glutamate 5-semialdehyde + Orthophosphate + NADP+ <=> L-Glutamyl 5-phosphate + NADPH + H+ (R03313, EC 1.2.1.41). Catalysed by glutamate-5-semialdehyde dehydrogenase: K734_10000.
